Organism: Glycine max
Source: MapMan bin assignment (PLAZA 5.0)

Genes assigned to this bin (3):
- LOC100787459 (chlorophyll synthase, chloroplastic-like)
- LOC100779167 (chlorophyll synthase, chloroplastic)
- LOC100800348 (chlorophyll synthase, chloroplastic)

MapMan bin: Coenzyme metabolism > chlorophyll metabolism > chlorophyll biosynthesis > chlorophyll synthase (CHLG)
Identifier: 7.13.1.5
Parent bin: Coenzyme metabolism > chlorophyll metabolism > chlorophyll biosynthesis
